Clusters of the STRING functional association network
Organism: Methanothermococcus thermolithotrophicus DSM 2095

Mostly uncharacterized, incl. 4Fe-4S binding domain, and Predicted permease: GCA_000376965_00020, GCA_000376965_00072, GCA_000376965_00073, GCA_000376965_00074, GCA_000376965_00076, GCA_000376965_00077, GCA_000376965_00078, GCA_000376965_00079, GCA_000376965_00080, GCA_000376965_00081, GCA_000376965_00082, GCA_000376965_00218, GCA_000376965_00475, GCA_000376965_00524, GCA_000376965_00700, GCA_000376965_00701, GCA_000376965_00753, GCA_000376965_00830, GCA_000376965_00980, GCA_000376965_01027, GCA_000376965_01202, GCA_000376965_01249, GCA_000376965_01367, GCA_000376965_01393, GCA_000376965_01485, GCA_000376965_01486, GCA_000376965_01488, GCA_000376965_01489, GCA_000376965_01490, GCA_000376965_01561, GCA_000376965_01564
Mixed, incl. Predicted permease, and RNA ligase activity: GCA_000376965_00020, GCA_000376965_00475, GCA_000376965_00524, GCA_000376965_00700, GCA_000376965_00701, GCA_000376965_00753, GCA_000376965_00830, GCA_000376965_00980, GCA_000376965_01202, GCA_000376965_01249, GCA_000376965_01367, GCA_000376965_01393, GCA_000376965_01485, GCA_000376965_01486, GCA_000376965_01488, GCA_000376965_01489, GCA_000376965_01490, GCA_000376965_01561, GCA_000376965_01564
Mixed, incl. 4Fe-4S binding domain, and Predicted permease: GCA_000376965_00475, GCA_000376965_00700, GCA_000376965_00701, GCA_000376965_00753, GCA_000376965_00980, GCA_000376965_01202, GCA_000376965_01249, GCA_000376965_01393, GCA_000376965_01485, GCA_000376965_01564
4Fe-4S binding domain, and Predicted permease: GCA_000376965_00700, GCA_000376965_00701, GCA_000376965_00753, GCA_000376965_00980, GCA_000376965_01564
RNA ligase activity, and Vesicle-mediated transport: GCA_000376965_00020, GCA_000376965_00524, GCA_000376965_00830, GCA_000376965_01367, GCA_000376965_01486, GCA_000376965_01561
Mostly uncharacterized, incl. Mannosylation, and Suppression of apoptosis: GCA_000376965_00072, GCA_000376965_00073, GCA_000376965_00074, GCA_000376965_00076, GCA_000376965_00077, GCA_000376965_00078, GCA_000376965_00079, GCA_000376965_00080, GCA_000376965_00081, GCA_000376965_00082, GCA_000376965_00218, GCA_000376965_01027
Mixed, incl. Mannosylation, and Suppression of apoptosis: GCA_000376965_00077, GCA_000376965_00078, GCA_000376965_00079, GCA_000376965_00080, GCA_000376965_00081, GCA_000376965_00082, GCA_000376965_00218
Mixed, incl. Nitrite and sulphite reductase 4Fe-4S domain, and 4Fe-4S binding domain: GCA_000376965_00072, GCA_000376965_00073, GCA_000376965_00074, GCA_000376965_00076, GCA_000376965_01027
Mixed, incl. Glutamine amidotransferase class-I, and Heme binding: GCA_000376965_00793, GCA_000376965_00794, GCA_000376965_01153, GCA_000376965_01154, GCA_000376965_01155
Mixed, incl. Iron-sulfur cluster assembly, and Folate biosynthesis: GCA_000376965_00056, GCA_000376965_00065, GCA_000376965_00103, GCA_000376965_00104, GCA_000376965_00105, GCA_000376965_00106, GCA_000376965_00107, GCA_000376965_00271, GCA_000376965_00272, GCA_000376965_00487, GCA_000376965_00488, GCA_000376965_00489, GCA_000376965_00522, GCA_000376965_00887, GCA_000376965_00888, GCA_000376965_01142, GCA_000376965_01145, GCA_000376965_01596, GCA_000376965_01597, GCA_000376965_01598, GCA_000376965_01599, GCA_000376965_01704
Mostly uncharacterized, incl. NADPH-dependent FMN reductase, and NikR C terminal nickel binding domain: GCA_000376965_00103, GCA_000376965_00104, GCA_000376965_00105, GCA_000376965_00106, GCA_000376965_00107, GCA_000376965_00487, GCA_000376965_00488, GCA_000376965_00489, GCA_000376965_01596, GCA_000376965_01597, GCA_000376965_01598, GCA_000376965_01599, GCA_000376965_01704
Mixed, incl. NADPH-dependent FMN reductase, and NikR C terminal nickel binding domain: GCA_000376965_00103, GCA_000376965_00104, GCA_000376965_00105, GCA_000376965_00106, GCA_000376965_00107, GCA_000376965_01598
Mixed, incl. Cell wall biogenesis, and Thiamine-binding protein: GCA_000376965_00056, GCA_000376965_00065, GCA_000376965_00522, GCA_000376965_00887, GCA_000376965_00888
Mixed, incl. Symporter activity, and Regulation of secretion: GCA_000376965_01163, GCA_000376965_01164, GCA_000376965_01165, GCA_000376965_01166, GCA_000376965_01167, GCA_000376965_01168, GCA_000376965_01171
Mostly uncharacterized, incl. Putative O-antigen polymerase, and TaqI-like C-terminal specificity domain: GCA_000376965_00003, GCA_000376965_00212, GCA_000376965_00213, GCA_000376965_00267, GCA_000376965_00519, GCA_000376965_00764, GCA_000376965_00765, GCA_000376965_01084, GCA_000376965_01222, GCA_000376965_01223, GCA_000376965_01572, GCA_000376965_01573, GCA_000376965_01574, GCA_000376965_01575, GCA_000376965_01576, GCA_000376965_01577, GCA_000376965_01581, GCA_000376965_01582, GCA_000376965_01583, GCA_000376965_01584, GCA_000376965_01585, GCA_000376965_01586, GCA_000376965_01607, GCA_000376965_01643, GCA_000376965_01644, GCA_000376965_01645, GCA_000376965_01646, GCA_000376965_01647, GCA_000376965_01648, GCA_000376965_01649
Mostly uncharacterized, incl. Putative O-antigen polymerase, and Endomembrane system: GCA_000376965_00212, GCA_000376965_00267, GCA_000376965_00519, GCA_000376965_01084, GCA_000376965_01222, GCA_000376965_01223, GCA_000376965_01581, GCA_000376965_01582, GCA_000376965_01583, GCA_000376965_01584, GCA_000376965_01585, GCA_000376965_01586, GCA_000376965_01643, GCA_000376965_01644, GCA_000376965_01645, GCA_000376965_01646, GCA_000376965_01647, GCA_000376965_01648, GCA_000376965_01649
Mixed, incl. Putative O-antigen polymerase, and Endomembrane system: GCA_000376965_00212, GCA_000376965_00267, GCA_000376965_00519, GCA_000376965_01084, GCA_000376965_01222, GCA_000376965_01223, GCA_000376965_01581, GCA_000376965_01582, GCA_000376965_01583, GCA_000376965_01584, GCA_000376965_01585, GCA_000376965_01586
Mixed, incl. Endomembrane system, and EamA-like transporter family: GCA_000376965_00212, GCA_000376965_00267, GCA_000376965_00519, GCA_000376965_01084, GCA_000376965_01222, GCA_000376965_01223
Putative O-antigen polymerase, and Cobalt ion transport: GCA_000376965_01582, GCA_000376965_01583, GCA_000376965_01584, GCA_000376965_01585, GCA_000376965_01586
Mixed, incl. Exopeptidase activity, and ATP hydrolysis activity: GCA_000376965_01643, GCA_000376965_01644, GCA_000376965_01645, GCA_000376965_01646, GCA_000376965_01648, GCA_000376965_01649
Mixed, incl. TaqI-like C-terminal specificity domain, and Acid phosphatase homologues: GCA_000376965_00003, GCA_000376965_00764, GCA_000376965_00765, GCA_000376965_01572, GCA_000376965_01573, GCA_000376965_01574, GCA_000376965_01575, GCA_000376965_01576, GCA_000376965_01577, GCA_000376965_01607
Mixed, incl. Acid phosphatase homologues, and TaqI-like C-terminal specificity domain: GCA_000376965_01572, GCA_000376965_01573, GCA_000376965_01574, GCA_000376965_01575, GCA_000376965_01576
Citrate cycle (TCA cycle), and Branched-chain amino acid metabolic process: GCA_000376965_00005, GCA_000376965_00150, GCA_000376965_00151, GCA_000376965_00152, GCA_000376965_00153, GCA_000376965_00185, GCA_000376965_00353, GCA_000376965_00395, GCA_000376965_00456, GCA_000376965_00466, GCA_000376965_00549, GCA_000376965_00557, GCA_000376965_00628, GCA_000376965_00683, GCA_000376965_00696, GCA_000376965_00697, GCA_000376965_00698, GCA_000376965_00699, GCA_000376965_00772, GCA_000376965_00845, GCA_000376965_00846, GCA_000376965_00882, GCA_000376965_00883, GCA_000376965_00889, GCA_000376965_00890, GCA_000376965_00891, GCA_000376965_00928, GCA_000376965_01071, GCA_000376965_01132, GCA_000376965_01133, GCA_000376965_01141, GCA_000376965_01231, GCA_000376965_01242, GCA_000376965_01283, GCA_000376965_01284, GCA_000376965_01306, GCA_000376965_01361, GCA_000376965_01362, GCA_000376965_01363, GCA_000376965_01364, GCA_000376965_01365, GCA_000376965_01366, GCA_000376965_01389, GCA_000376965_01519, GCA_000376965_01554, GCA_000376965_01588, GCA_000376965_01687, GCA_000376965_01694
Mixed, incl. Cell projection, and Signaling: GCA_000376965_00002, GCA_000376965_00022, GCA_000376965_00439, GCA_000376965_00440, GCA_000376965_00441, GCA_000376965_00442, GCA_000376965_00449, GCA_000376965_00450, GCA_000376965_00641, GCA_000376965_00676, GCA_000376965_00677, GCA_000376965_00678, GCA_000376965_00710, GCA_000376965_00711, GCA_000376965_00712, GCA_000376965_00713, GCA_000376965_00714, GCA_000376965_00715, GCA_000376965_00716, GCA_000376965_00717, GCA_000376965_00718, GCA_000376965_00721, GCA_000376965_00848, GCA_000376965_00877, GCA_000376965_01032, GCA_000376965_01038, GCA_000376965_01039, GCA_000376965_01040, GCA_000376965_01041, GCA_000376965_01042, GCA_000376965_01043, GCA_000376965_01044, GCA_000376965_01045, GCA_000376965_01087, GCA_000376965_01088, GCA_000376965_01089, GCA_000376965_01090, GCA_000376965_01091, GCA_000376965_01092, GCA_000376965_01093, GCA_000376965_01094, GCA_000376965_01095, GCA_000376965_01096, GCA_000376965_01271, GCA_000376965_01272, GCA_000376965_01273
Cell projection, and Signaling: GCA_000376965_00002, GCA_000376965_00022, GCA_000376965_00641, GCA_000376965_00710, GCA_000376965_00711, GCA_000376965_00712, GCA_000376965_00713, GCA_000376965_00714, GCA_000376965_00715, GCA_000376965_00716, GCA_000376965_00717, GCA_000376965_00718, GCA_000376965_00721, GCA_000376965_00848, GCA_000376965_01032, GCA_000376965_01040, GCA_000376965_01041, GCA_000376965_01042, GCA_000376965_01087, GCA_000376965_01088, GCA_000376965_01089, GCA_000376965_01090, GCA_000376965_01091, GCA_000376965_01092, GCA_000376965_01093, GCA_000376965_01094, GCA_000376965_01095, GCA_000376965_01096, GCA_000376965_01271, GCA_000376965_01272, GCA_000376965_01273
Archaeal-type flagellum, and Type IV leader peptidase family: GCA_000376965_00641, GCA_000376965_00848, GCA_000376965_01032, GCA_000376965_01040, GCA_000376965_01041, GCA_000376965_01042, GCA_000376965_01087, GCA_000376965_01088, GCA_000376965_01089, GCA_000376965_01090, GCA_000376965_01091, GCA_000376965_01092, GCA_000376965_01093, GCA_000376965_01094, GCA_000376965_01095, GCA_000376965_01096
Archaeal-type flagellum: GCA_000376965_00848, GCA_000376965_01087, GCA_000376965_01088, GCA_000376965_01089, GCA_000376965_01090, GCA_000376965_01091, GCA_000376965_01092, GCA_000376965_01093, GCA_000376965_01094, GCA_000376965_01095, GCA_000376965_01096
Citrate cycle (TCA cycle), and Branched-chain amino acid metabolic process: GCA_000376965_00150, GCA_000376965_00151, GCA_000376965_00152, GCA_000376965_00153, GCA_000376965_00185, GCA_000376965_00395, GCA_000376965_00456, GCA_000376965_00466, GCA_000376965_00557, GCA_000376965_00696, GCA_000376965_00697, GCA_000376965_00698, GCA_000376965_00699, GCA_000376965_00772, GCA_000376965_00845, GCA_000376965_00846, GCA_000376965_00882, GCA_000376965_00889, GCA_000376965_00890, GCA_000376965_00891, GCA_000376965_00928, GCA_000376965_01071, GCA_000376965_01132, GCA_000376965_01133, GCA_000376965_01141, GCA_000376965_01231, GCA_000376965_01242, GCA_000376965_01283, GCA_000376965_01284, GCA_000376965_01306, GCA_000376965_01361, GCA_000376965_01362, GCA_000376965_01363, GCA_000376965_01364, GCA_000376965_01365, GCA_000376965_01366, GCA_000376965_01389, GCA_000376965_01519, GCA_000376965_01694
Archaeal-type flagellum: GCA_000376965_01091, GCA_000376965_01092, GCA_000376965_01093, GCA_000376965_01094, GCA_000376965_01095, GCA_000376965_01096
Citrate cycle (TCA cycle): GCA_000376965_00150, GCA_000376965_00151, GCA_000376965_00152, GCA_000376965_00153, GCA_000376965_00456, GCA_000376965_00466, GCA_000376965_00696, GCA_000376965_00697, GCA_000376965_00698, GCA_000376965_00699, GCA_000376965_00845, GCA_000376965_00846, GCA_000376965_00928, GCA_000376965_01071, GCA_000376965_01132, GCA_000376965_01133, GCA_000376965_01283, GCA_000376965_01284, GCA_000376965_01306, GCA_000376965_01361, GCA_000376965_01362, GCA_000376965_01363, GCA_000376965_01364, GCA_000376965_01365, GCA_000376965_01366
Bacterial chemotaxis: GCA_000376965_00002, GCA_000376965_00022, GCA_000376965_00710, GCA_000376965_00711, GCA_000376965_00712, GCA_000376965_00713, GCA_000376965_00714, GCA_000376965_00715, GCA_000376965_00716, GCA_000376965_00717, GCA_000376965_00718, GCA_000376965_01271, GCA_000376965_01272, GCA_000376965_01273
Citrate cycle (TCA cycle): GCA_000376965_00150, GCA_000376965_00151, GCA_000376965_00152, GCA_000376965_00153, GCA_000376965_00466, GCA_000376965_00928, GCA_000376965_01071, GCA_000376965_01132, GCA_000376965_01133, GCA_000376965_01283, GCA_000376965_01284, GCA_000376965_01306
Bacterial chemotaxis: GCA_000376965_00710, GCA_000376965_00713, GCA_000376965_00714, GCA_000376965_00715, GCA_000376965_00716, GCA_000376965_00717, GCA_000376965_00718
Citrate cycle (TCA cycle): GCA_000376965_00150, GCA_000376965_00151, GCA_000376965_00153, GCA_000376965_00928, GCA_000376965_01132, GCA_000376965_01133, GCA_000376965_01284
Mixed, incl. Side of membrane, and Mannosylation: GCA_000376965_00439, GCA_000376965_00440, GCA_000376965_00441, GCA_000376965_00442, GCA_000376965_00449, GCA_000376965_00450, GCA_000376965_00877, GCA_000376965_01038, GCA_000376965_01039, GCA_000376965_01043, GCA_000376965_01044, GCA_000376965_01045
Cell cycle, and Mannosylation: GCA_000376965_00439, GCA_000376965_00440, GCA_000376965_00441, GCA_000376965_00442, GCA_000376965_00877
Mixed, incl. Regulation of signaling, and Tyrosine metabolic process: GCA_000376965_01038, GCA_000376965_01039, GCA_000376965_01043, GCA_000376965_01044, GCA_000376965_01045
Mostly uncharacterized, incl. Type IV leader peptidase family, and Class III signal peptide: GCA_000376965_00940, GCA_000376965_00941, GCA_000376965_00942, GCA_000376965_00943, GCA_000376965_00944, GCA_000376965_00945, GCA_000376965_00946, GCA_000376965_00947, GCA_000376965_00948, GCA_000376965_00949, GCA_000376965_00950
Mixed, incl. Type IV leader peptidase family, and Class III signal peptide: GCA_000376965_00945, GCA_000376965_00946, GCA_000376965_00947, GCA_000376965_00948, GCA_000376965_00949, GCA_000376965_00950
Transmembrane: GCA_000376965_00940, GCA_000376965_00941, GCA_000376965_00942, GCA_000376965_00943, GCA_000376965_00944
